Target: Fam89b
Organism: Rattus norvegicus (translated from human by orthology)
Evidence: text mining, prediction, high-throughput screens or automatic expansion of pathway diagrams; not curated as such by hand
Identifier: Q566R4
Protein name: Leucine repeat adapter protein 25

Text-mined or predicted regulation:
Transcription factors without a cited paper, each regulates transcription of Fam89b: A0A8I5ZMQ8, Egr1, Ets1, Tfap2c [PAZAR, DoRothEA confidence D]